UMP biosynthesis via salvage pathway in Vibrio parahaemolyticus RIMD 2210633

Class: Pyrimidine metabolism. Proteins placed by automatic annotation (unreviewed entries).

Sub-pathway: uracil from uridine (phosphorylase route)
Step 1 of 1: uridine phosphorylase (EC 2.4.2.3); pyrimidine-nucleoside phosphorylase (EC 2.4.2.2). Genes: VP0960 (Q87R38)
  uridine + phosphate = alpha-D-ribose 1-phosphate + uracil [RHEA:24388]
